Pathway: Cobalamin transport and metabolism - Streptomyces collinus
KEGG pathway sci04980
Organism: Streptomyces collinus (Prokaryotes > Bacteria > Actinomycetota > Streptomyces)
The steps and any description are KEGG's general ones. This genome's genes are matched to them by orthology.
Only part of this genome's gene assignments is listed here.
Class: Organismal Systems > Digestive system

Interactions and regulation (reference wiring, genes placed by orthology):
* B446_25235 [MMAB] activates Cob(II)alamin by binding.
* Cobamide coenzyme activates B446_27670 [MUT]/B446_27675 [MUT].

Genes:
* B446_08555: 5-methyltetrahydrofolate--homocysteine methyltransferase [K00548; EC 2.1.1.13]
* B446_25235: cobalamin adenosyltransferase [K00798; EC 2.5.1.17]
* B446_27670: methylmalonyl-CoA mutase [K01847; EC 5.4.99.2]
* B446_27675: methylmalonyl-CoA mutase subunit beta [K01847; EC 5.4.99.2]
